Organism: Aurantiacibacter marinus. Proteins placed by automatic annotation (unreviewed entries).

Sub-pathway: L-glutamate from L-proline
Step 2 of 2: L-glutamate gamma-semialdehyde dehydrogenase (EC 1.2.1.88); proline dehydrogenase (EC 1.5.5.2). Genes: AAV99_05465 (A0A0H0XRM4)
  L-glutamate 5-semialdehyde + NAD(+) + H2O = L-glutamate + NADH + 2 H(+) [RHEA:30235]
  L-proline + a quinone = (S)-1-pyrroline-5-carboxylate + a quinol + H(+) [RHEA:23784]

Pathway: L-proline degradation into L-glutamate (amino-acid degradation) in Aurantiacibacter marinus.
